Glycine biosynthesis in Pseudonocardia endophytica

Class: Amino-acid biosynthesis. Proteins placed by automatic annotation (unreviewed entries).

Sub-pathway: glycine from L-serine
Step 1 of 1: glycine hydroxymethyltransferase (EC 2.1.2.1). Genes: glyA (EV378_4678, A0A4R1HJN8), glyA (EV378_5303, A0A4R1HV34)
  (6R)-5,10-methylene-5,6,7,8-tetrahydrofolate + glycine + H2O = (6S)-5,6,7,8-tetrahydrofolate + L-serine [RHEA:15481]
